Pathway: Glycerophospholipid metabolism - Lapidilactobacillus dextrinicus
KEGG pathway ldx00564
Organism: Lapidilactobacillus dextrinicus (Prokaryotes > Bacteria > Bacilli > Lapidilactobacillus)
Projected from a reference pathway through KEGG orthologs, so not all of it need apply to this organism.
Class: Metabolism > Lipid metabolism

## Reactions
  Phosphatidate => CDP-diacylglycerol. CTP + Phosphatidate <=> Diphosphate + CDP-diacylglycerol (R01799, EC 2.7.7.41). Catalysed by phosphatidate cytidylyltransferase: LH506_04760.
  1,2-Diacyl-sn-glycerol => Phosphatidate. ATP + 1,2-Diacyl-sn-glycerol <=> ADP + Phosphatidate (R02240, EC 2.7.1.107). Catalysed by diacylglycerol kinase (ATP): LH506_01505.
  sn-Glycero-3-phosphocholine => sn-Glycerol 3-phosphate + Choline. sn-Glycero-3-phosphocholine + H2O <=> Choline + sn-Glycerol 3-phosphate (R01030, EC 3.1.4.46). Catalysed by glycerophosphoryl diester phosphodiesterase: LH506_05220, LH506_07200.
  sn-Glycerol 3-phosphate <=> Glycerone phosphate. sn-Glycerol 3-phosphate + NAD+ <=> Glycerone phosphate + NADH + H+ (R00842, EC 1.1.1.94). Catalysed by glycerol-3-phosphate dehydrogenase (NAD(P)+): LH506_01170.
  1-Acyl-sn-glycerol 3-phosphate => Phosphatidate. Phosphatidate + CoA <=> 1-Acyl-sn-glycerol 3-phosphate + Acyl-CoA (R02241, EC 2.3.1.51). Catalysed by 1-acyl-sn-glycerol-3-phosphate acyltransferase: LH506_06085.
  sn-Glycerol 3-phosphate <=> Glycerone phosphate. sn-Glycerol 3-phosphate + NADP+ <=> Glycerone phosphate + NADPH + H+ (R00844, EC 1.1.1.94). Catalysed by glycerol-3-phosphate dehydrogenase (NAD(P)+): LH506_01170.
  sn-Glycerol 3-phosphate => 1-Acyl-sn-glycerol 3-phosphate. Acyl phosphate + sn-Glycerol 3-phosphate <=> 1-Acyl-sn-glycerol 3-phosphate + Orthophosphate (R12241, EC 2.3.1.275). Catalysed by acyl phosphate:glycerol-3-phosphate acyltransferase: LH506_05490.
  sn-Glycero-3-phosphoethanolamine => Ethanolamine + sn-Glycerol 3-phosphate. sn-Glycero-3-phosphoethanolamine + H2O <=> Ethanolamine + sn-Glycerol 3-phosphate (R01470, EC 3.1.4.46). Catalysed by glycerophosphoryl diester phosphodiesterase: LH506_05220, LH506_07200.
  CDP-diacylglycerol => Phosphatidylglycerophosphate. CDP-diacylglycerol + sn-Glycerol 3-phosphate <=> CMP + Phosphatidylglycerophosphate (R01801, EC 2.7.8.5). Catalysed by CDP-diacylglycerol---glycerol-3-phosphate 3-phosphatidyltransferase: pgsA (LH506_01700).
  Phosphatidylglycerol => Cardiolipin. 2 Phosphatidylglycerol <=> Cardiolipin + Glycerol (R07390, EC 2.7.8.-). Catalysed by cardiolipin synthase A/B: cls (LH506_08445).

## Compounds on the reference map, across all species
Acyl-CoA; L-Serine; Acetaldehyde; sn-Glycerol 3-phosphate; Glycerone phosphate; Choline; Phosphatidylcholine; Ethanolamine; CDP-diacylglycerol; CDP-choline; Phosphatidylglycerol; Ethanolamine phosphate; Phosphatidylethanolamine; Phosphatidate; CDP-glycerol; CDP-ethanolamine; Choline phosphate; sn-Glycerol 1-phosphate; 1,2-Diacyl-sn-glycerol; sn-Glycero-3-phosphocholine; 1-Acyl-sn-glycerol 3-phosphate; 1-Phosphatidyl-D-myo-inositol; N-Methylethanolamine phosphate; sn-Glycero-3-phosphoethanolamine; Phosphatidyl-N-methylethanolamine; Acetylcholine; Phosphatidylserine; Acylglycerone phosphate; 1-Acylglycerophosphoinositol; L-Serine-phosphoethanolamine; Phosphatidylglycerophosphate; 2-Acyl-sn-glycerol 3-phosphate; 1-Acyl-sn-glycero-3-phosphocholine; 2-Acyl-sn-glycero-3-phosphocholine; Phosphatidyl-N-dimethylethanolamine; 1-Acyl-sn-glycero-3-phosphoethanolamine; 3-(O-Geranylgeranyl)-sn-glycerol 1-phosphate; 2,3-Bis-(O-geranylgeranyl)-sn-glycerol 1-phosphate; 2-Acyl-sn-glycero-3-phosphoethanolamine; 2-Acyl-sn-glycero-3-phosphoserine; Aminoacyl-phosphatidylglycerol; Cardiolipin; Triethanolamine; Diethanolamine; Phosphodimethylethanolamine; CDP-2,3-bis-(O-geranylgeranyl)-sn-glycerol; 1-Acyl-sn-glycero-3-phosphoserine; 1-Acyl-sn-glycero-3-phosphoglycerol; Monolysocardiolipin; Diacylglycerylhomoserine; Diacylglyceryl-N,N,N-trimethylhomoserine; 2,3-Bis-(O-geranylgeranyl)-sn-glycero-1-phospho-L-serine; 2,3-Bis-(O-phytanyl)-sn-glycerol 1-phosphate; Heptaprenylglyceryl phosphate; Heptaprenylglycerol; Diacetylheptaprenylglycerol

## Related pathways
  Glycolysis / Gluconeogenesis; Glycine, serine and threonine metabolism; Glycerolipid metabolism; Inositol phosphate metabolism; Pyruvate metabolism
